Galactose metabolism in Rhodnius neglectus

Class: Carbohydrate metabolism. Proteins placed by automatic annotation (unreviewed entries).

Member: UDP-glucose--hexose-1-phosphate uridylyltransferase (EC 2.7.7.12). Genes: A0A0N7Z9G0
  alpha-D-galactose 1-phosphate + UDP-alpha-D-glucose = alpha-D-glucose 1-phosphate + UDP-alpha-D-galactose [RHEA:13989]
Member: UDP-glucose 4-epimerase (EC 5.1.3.2); UDP-N-acetylglucosamine 4-epimerase (EC 5.1.3.7). Genes: A0A0P4VIC0, A0A0P4VJI0
  UDP-alpha-D-glucose = UDP-alpha-D-galactose [RHEA:22168]
  UDP-N-acetyl-alpha-D-glucosamine = UDP-N-acetyl-alpha-D-galactosamine [RHEA:20517]
Member: aldose 1-epimerase (EC 5.1.3.3). Genes: A0A0P4VZ16
  alpha-D-galactose = beta-D-galactose [RHEA:28675]
